Wnt signaling pathway - Mustela nigripes (black-footed ferret)
KEGG pathway mnp04310
Organism: Mustela nigripes (black-footed ferret) (Eukaryotes > Animals > Mammals > Carnivora)
Derived from the reference map by orthology, which does not show that the pathway is active here.
Class: Environmental Information Processing > Signal transduction

Interactions and regulation (reference wiring, genes placed by orthology)
- Key: -> activation, -| inhibition, => induced expression, =| repressed expression, --- binding, -+- dissociation, ..> indirect effect, -/- lost interaction, ... state change.
- RSPO1 group (RSPO1, RSPO2, RSPO3, RSPO4) is linked to LGR4/LGR5/LGR6 (relation type not given)
- RSPO1 group -| RNF43; ZNRF3
- ZNRF3 -| FZD2 group (FZD2, FZD3, FZD4, FZD5, FZD8, FZD6, FZD7, FZD1, FZD10, FZD9, 132013078 [FZD9_10])
- FZD2 group ..> DVL1/DVL2/DVL3
- DVL1/DVL2/DVL3 -| GSK3B
- DVL1/DVL2/DVL3 --- CSNK2A2 group (CSNK2A2, CSNK2A1, CSNK2B, 132020395 [CSNK2A], 132017129 [CSNK2B])
- GSK3B --- FRAT1/132016662 [FRAT1]
- GSK3B -| CTNNB1 (phosphorylation)
- FRAT1/132016662 [FRAT1] --- DVL1/DVL2/DVL3
- CTNNB1 -> TCF7 group (TCF7, TCF7L1, TCF7L2, LEF1)
- TCF7 group => MYC; JUN; FOSL1; CCND1/CCND2/CCND3; PPARD; MMP7
- RNF43 -| FZD2 group
- PORCN -> WNT2B group (WNT2B, WNT2, WNT3, WNT3A, WNT4, WNT5A, WNT5B, WNT6, WNT7A, WNT7B, WNT9B, WNT9A, WNT10A, WNT10B, WNT11, WNT16, WNT1)
- WNT2B group -> FZD2 group; LRP5/LRP6
- LRP5/LRP6 --- FZD2 group
- CER1 -| WNT2B group
- NOTUM -| WNT2B group
- SFRP1 group (SFRP1, SFRP2, FRZB, SFRP4) -| WNT2B group; FZD2 group
- CXXC4 -| DVL1/DVL2/DVL3
- PRKACB/PRKACA --- PSEN1
- PRKACB/PRKACA -| GSK3B
- PRKACB/PRKACA phosphorylates CTNNB1
- PSEN1 -> CTNNB1
- CSNK1A1 --- AXIN1/AXIN2; CTNNB1
- AXIN1/AXIN2 --- CSNK1E; DVL1/DVL2/DVL3; GSK3B; APC2/APC; CTNNB1
- APC2/APC --- CTNNB1; DVL1/DVL2/DVL3
- LZTS2 -| CTNNB1
- MAP3K7 phosphorylates NLK
- NLK -| TCF7 group (phosphorylation)
- CHD8 -| CTNNB1
- RUVBL1 --- TCF7 group; CTNNB1
- SMAD4 -> TCF7 group
- EP300/CREBBP --- TCF7 group
- WIF1 -| WNT2B group
- DKK4/DKK2/DKK1 -| LRP5/LRP6
- SOST -| LRP5/LRP6
- BAMBI -> LRP5/LRP6; FZD2 group (binding/association)
- BAMBI -> DVL1/DVL2/DVL3
- APCDD1L/APCDD1 -| WNT2B group; LRP5/LRP6
- NKD1 -> DVL1/DVL2/DVL3
- NKD1 -| DVL1/DVL2/DVL3
- DVL1/DVL2/DVL3 ..> RAC1/RAC2/RAC3
- DVL1/DVL2/DVL3 --- VANGL1/VANGL2; PRICKLE3 group (PRICKLE3, PRICKLE2, PRICKLE4, PRICKLE1)
- PRICKLE3 group --- VANGL1/VANGL2
- RAC1/RAC2/RAC3 -> MAPK10/MAPK8/MAPK9
- SENP2/132013241 [SENP2] -| DVL1/DVL2/DVL3
- TP53 ..> SIAH1/132007439 [SIAH1]
- SIAH1/132007439 [SIAH1] --- CACYBP/132005616 [CACYBP]; CTNNB1
- CACYBP/132005616 [CACYBP] --- SKP1/132013173 [SKP1]/132013360 [SKP1]
- SKP1/132013173 [SKP1]/132013360 [SKP1] --- TBL1X/TBL1XR1
- TBL1X/TBL1XR1 --- APC2/APC
- TBL1X/TBL1XR1 ubiquitinates CTNNB1
- APC2/APC --- SKP1/132013173 [SKP1]/132013360 [SKP1]
- BTRC/FBXW11/132001173 [FBXW1_11] ubiquitinates CTNNB1
- BTRC/FBXW11/132001173 [FBXW1_11] --- SKP1/132013173 [SKP1]/132013360 [SKP1]
- SKP1/132013173 [SKP1]/132013360 [SKP1] --- CUL1
- CUL1 --- RBX1
- CTNNBIP1 -| CTNNB1
- MCC -| CCAR2
- CCAR2 -| SIRT1
- SIRT1 -| CTNNB1
- SOX17 -| TCF7 group
- CTBP1/CTBP2 -| TCF7 group
- TLE3 group (TLE3, TLE7, TLE6, TLE2, TLE4, 132024781 [GRO]) -| TCF7 group
- CTNND2 -| TCF7 group
- RHOA ..> MAPK10/MAPK8/MAPK9
- RHOA -+- DAAM1/DAAM2
- RHOA -> ROCK2
- DAAM1/DAAM2 --- DVL1/DVL2/DVL3
- WNT11 -> FZD2 group
- FZD2 group --- GPC4; ROR1/ROR2; RYK
- INVS --- DVL1/DVL2/DVL3
- WNT5A/WNT5B -> FZD2 group
- FZD2 group ..> PLCB2 group (PLCB2, PLCB3, PLCB4, PLCB1)
- PLCB2 group is linked to CAMK2D group (CAMK2D, CAMK2B, CAMK2G, CAMK2A), PPP3CC group (PPP3CC, PPP3CA, PPP3CB, PPP3R2) and PRKCA/PRKCB/PRKCG via Calcium cation
- PPP3CC group dephosphorylates NFATC1 group (NFATC1, NFATC2, NFATC3, NFATC4, 132012169 [NFATC3])

Genes
- PORCN (132006883): protein-serine O-palmitoleoyltransferase porcupine isoform X1 [K00181; EC 2.3.1.250]
- WNT2B (132001300): wingless-type MMTV integration site family, member 2 [K00182]
- WNT2 (132014966): wingless-type MMTV integration site family, member 2 [K00182]
- WNT3 (132003761): wingless-type MMTV integration site family, member 3 [K00312]
- WNT3A (132027458): wingless-type MMTV integration site family, member 3 [K00312]
- WNT4 (132001736): wingless-type MMTV integration site family, member 4 [K00408]
- WNT5A (132011434): wingless-type MMTV integration site family, member 5 [K00444]
- WNT5B (132019984): wingless-type MMTV integration site family, member 5 [K00444]
- WNT6 (132012885): wingless-type MMTV integration site family, member 6 [K00445]
- WNT7A (132009901): wingless-type MMTV integration site family, member 7 [K00572]
- WNT7B (132019118): wingless-type MMTV integration site family, member 7 [K00572]
- WNT9B (132004000): wingless-type MMTV integration site family, member 9 [K01064]
- WNT9A (132027456): wingless-type MMTV integration site family, member 9 [K01064]
- WNT10A (132013558): wingless-type MMTV integration site family, member 10 [K01357]
- WNT10B (132020687): wingless-type MMTV integration site family, member 10 [K01357]
- WNT11 (132011974): wingless-type MMTV integration site family, member 11 [K01384]
- MMP7 (131998616): matrilysin isoform X1 [K01397; EC 3.4.24.23]
- WNT16 (132014957): wingless-type MMTV integration site family, member 16 [K01558]
- CER1 (132024141): cerberus 1 [K01645]
- WIF1 (132020577): WNT inhibitory factor 1 [K01691]
- APC2 (132010709): adenomatous polyposis coli protein 2 isoform X1 [K02085]
- APC (132028849): adenomatous polyposis coli protein isoform X1 [K02085]
- CTNNB1 (132011705): catenin beta-1 [K02105]
- AXIN1 (132027097): axin-1 isoform X1 [K02157]
- DKK4 (132006558): dickkopf 1/2/4 [K02165]
- DKK2 (132014234): dickkopf 1/2/4 [K02165]
- DKK1 (132015186): dickkopf 1/2/4 [K02165]
- SFRP1 (132006615): secreted frizzled-related protein 1 [K02166]
- SFRP2 (132013885): secreted frizzled-related protein 2 [K02176]
- SFRP4 (132015128): secreted frizzled-related protein 4 [K02185]
- FZD2 (132004445): frizzled-2 [K02235]
- FZD3 (132013527): frizzled-3 isoform X1 [K02329]
- DVL1 (132001712): segment polarity protein dishevelled [K02353]
- DVL2 (132003337): segment polarity protein dishevelled [K02353]
- DVL3 (132011994): segment polarity protein dishevelled [K02353]
- FZD4 (132025302): frizzled-4 [K02354]
- FZD5 (132013501): frizzled-5 [K02375]
- FZD8 (132020212): frizzled-8 [K02375]
- FZD6 (132014222): frizzled-6 [K02376]
- FZD7 (132013459): frizzled-7 [K02432]
- FZD1 (132015961): frizzled-1 [K02432]
- TCF7 (132028516): transcription factor 7 isoform X1 [K02620]
- PRKCA (132003742): protein kinase C alpha type [K02677; EC 2.7.11.13]
- 132013078: frizzled-9-like [K02842]
- FZD10 (132023788): frizzled-10 [K02842]
- FZD9 (132027162): frizzled-9 [K02842]
- LRP5 (132008378): low density lipoprotein receptor-related protein 5/6 [K03068]
- LRP6 (132019493): low density lipoprotein receptor-related protein 5/6 [K03068]
- FRAT1 (132015350): frequently rearranged in advanced T-cell lymphomas 1 [K03069]
- 132016662: frequently rearranged in advanced T-cell lymphomas 1 [K03069]
- GSK3B (132012195): glycogen synthase kinase-3 beta isoform X1 [K03083; EC 2.7.11.26]
- 132013173: S-phase kinase-associated protein 1-like [K03094]
- 132013360: S-phase kinase-associated protein 1-like [K03094]
- SKP1 (132028518): S-phase kinase-associated protein 1 [K03094]
- CSNK2A2 (132006048): casein kinase II subunit alpha' isoform X1 [K03097; EC 2.7.11.1]
- 132020395: LOW QUALITY PROTEIN: casein kinase II subunit alpha'-like [K03097; EC 2.7.11.1]
- CSNK2A1 (132021808): casein kinase II subunit alpha isoform X1 [K03097; EC 2.7.11.1]
- 132017129: casein kinase II subunit beta-like [K03115]
- CSNK2B (132017799): casein kinase II subunit beta [K03115]
- WNT1 (132020688): wingless-type MMTV integration site family, member 1 [K03209]
- NKD1 (132004850): naked cuticle [K03213]
- CXXC4 (132014187): CXXC-type zinc finger protein 4 [K03344]
- SENP2 (132011965): sentrin-specific protease 2 isoform X1 [K03345; EC 3.4.22.68]
- 132013241: LOW QUALITY PROTEIN: sentrin-specific protease 2-like [K03345; EC 3.4.22.68]
- CUL1 (132015602): cullin-1 [K03347]
- 132001173: LOW QUALITY PROTEIN: beta-TrCP-like [K03362]
- BTRC (132016713): F-box/WD repeat-containing protein 1A isoform X1 [K03362]
- FBXW11 (132028419): F-box/WD repeat-containing protein 11 isoform X1 [K03362]
- RBX1 (132019190): E3 ubiquitin-protein ligase RBX1 [K03868; EC 2.3.2.32]
- LGR5 (132019415): leucine-rich repeat-containing G-protein coupled receptor 5 [K04308]
- LGR4 (132021826): leucine-rich repeat-containing G-protein coupled receptor 4 [K04309]
- PRKACB (132001064): cAMP-dependent protein kinase catalytic subunit beta isoform X1 [K04345; EC 2.7.11.11]
- PRKACA (132011072): cAMP-dependent protein kinase catalytic subunit alpha [K04345; EC 2.7.11.11]
- PPP3CC (131999012): serine/threonine-protein phosphatase 2B catalytic subunit gamma isoform isoform X1 [K04348; EC 3.1.3.16]
- PPP3CA (132001718): protein phosphatase 3 catalytic subunit alpha isoform X1 [K04348; EC 3.1.3.16]
- PPP3CB (132016503): serine/threonine-protein phosphatase 2B catalytic subunit beta isoform isoform X1 [K04348; EC 3.1.3.16]
- MYC (132014301): myc proto-oncogene protein isoform X1 [K04377]
- AXIN2 (132004311): axin-2 isoform X1 [K04385]
- RAC1 (132026481): ras-related C3 botulinum toxin substrate 1 isoform X1 [K04392]
- MAP3K7 (132018302): mitogen-activated protein kinase kinase kinase 7 isoform X1 [K04427; EC 2.7.11.25]
- MAPK10 (132001060): mitogen-activated protein kinase 10 isoform X1 [K04440; EC 2.7.11.24]
- MAPK8 (132016577): mitogen-activated protein kinase 8 isoform X1 [K04440; EC 2.7.11.24]
- MAPK9 (132027429): mitogen-activated protein kinase 9 isoform X1 [K04440; EC 2.7.11.24]
- NFATC1 (132023704): nuclear factor of activated T-cells, cytoplasmic 1 isoform X1 [K04446]
- JUN (132000935): transcription factor Jun [K04448]
- TP53 (132003790): cellular tumor antigen p53 isoform X1 [K04451]
- NLK (132003187): serine/threonine-protein kinase NLK [K04468; EC 2.7.11.24]
- TCF7L1 (132021404): transcription factor 7-like 1 isoform X1 [K04490]
- TCF7L2 (132016786): transcription factor 7-like 2 isoform X1 [K04491]
- LEF1 (132002001): lymphoid enhancer-binding factor 1 isoform X1 [K04492]
- CTNNBIP1 (132001024): beta-catenin-interacting protein 1 (inhibitor of beta-catenin and Tcf-4) [K04493]
- CHD8 (131999575): chromodomain-helicase-DNA-binding protein 8 isoform X1 [K04494; EC 5.6.2.-]
- SOX17 (132013107): transcription factor SOX-17 [K04495]
- CTBP1 (132003561): C-terminal-binding protein 1 isoform X1 [K04496; EC 1.1.1.428]
- CTBP2 (132016863): C-terminal-binding protein 2 isoform X1 [K04496; EC 1.1.1.428]
- TLE3 (131999209): transducin-like enhancer protein 3 isoform X1 [K04497]
- TLE7 (132004843): transducin-like enhancer protein 7 [K04497]
- TLE6 (132010760): transducin-like enhancer protein 6 isoform X1 [K04497]
- TLE2 (132010762): transducin-like enhancer protein 2 isoform X1 [K04497]
- 132024781: transducin-like enhancer protein 1 isoform X1 [K04497]
- TLE4 (132024783): transducin-like enhancer protein 4 isoform X1 [K04497]
- EP300 (132019189): histone acetyltransferase p300 [K04498; EC 2.3.1.48]
- CREBBP (132026956): CREB-binding protein isoform X1 [K04498; EC 2.3.1.48]
- RUVBL1 (132011615): ruvB-like 1 [K04499; EC 5.6.2.4]
- SMAD4 (132023630): mothers against decapentaplegic homolog 4 [K04501]
- FOSL1 (132018415): fos-related antigen 1 [K04502]
- CCND1 (132017399): G1/S-specific cyclin-D1 isoform X1 [K04503]
- PPARD (132017912): peroxisome proliferator-activated receptor delta [K04504]
- PSEN1 (132000196): presenilin 1 [K04505; EC 3.4.23.-]
- SIAH1 (132005947): E3 ubiquitin-protein ligase SIAH1 isoform X1 [K04506; EC 2.3.2.27]
- 132007439: E3 ubiquitin-protein ligase SIAH1A-like [K04506; EC 2.3.2.27]
- 132005616: calcyclin binding protein [K04507]
- CACYBP (132025495): calcyclin binding protein [K04507]
- TBL1X (132007556): F-box-like\/WD repeat-containing protein TBL1X isoform X1 [K04508]
- TBL1XR1 (132012036): F-box-like\/WD repeat-containing protein TBL1XR1 isoform X1 [K04508]
- VANGL1 (132001344): vang-like [K04510]
- VANGL2 (132025782): vang-like [K04510]
- PRICKLE3 (132007858): prickle [K04511]
- PRICKLE2 (132011474): prickle [K04511]
- PRICKLE4 (132018067): prickle [K04511]
- PRICKLE1 (132019601): prickle [K04511]
- DAAM1 (131999994): disheveled-associated activator of morphogenesis 1 isoform X1 [K04512]
- DAAM2 (132018081): disheveled-associated activator of morphogenesis 2 isoform X1 [K04512]
- RHOA (132011318): transforming protein RhoA [K04513]
- CAMK2D (132002521): calcium/calmodulin-dependent protein kinase type II subunit delta isoform X1 [K04515; EC 2.7.11.17]
- CAMK2B (132016071): calcium/calmodulin-dependent protein kinase type II subunit beta isoform X1 [K04515; EC 2.7.11.17]
- CAMK2G (132016520): calcium/calmodulin-dependent protein kinase type II subunit gamma isoform X1 [K04515; EC 2.7.11.17]
- CAMK2A (132028323): calcium/calmodulin-dependent protein kinase type II subunit alpha isoform X1 [K04515; EC 2.7.11.17]
- CELSR1 (132019111): cadherin EGF LAG seven-pass G-type receptor 1 [K04600]
- CELSR2 (132001249): cadherin EGF LAG seven-pass G-type receptor 2 isoform X1 [K04601]
- 132011290: cadherin EGF LAG seven-pass G-type receptor 3 isoform X1 [K04602]
- ROR1 (132000965): inactive tyrosine-protein kinase transmembrane receptor ROR1 [K05122; EC 2.7.10.1]
- ROR2 (132024176): tyrosine-protein kinase transmembrane receptor ROR2 [K05123; EC 2.7.10.1]
- RYK (132011805): tyrosine-protein kinase RYK [K05128; EC 2.7.10.1]
- PLCB2 (131999626): 1-phosphatidylinositol 4,5-bisphosphate phosphodiesterase beta-2 isoform X1 [K05858; EC 3.1.4.11]
- PLCB3 (132019538): 1-phosphatidylinositol 4,5-bisphosphate phosphodiesterase beta-3 [K05858; EC 3.1.4.11]
- PLCB4 (132021732): 1-phosphatidylinositol 4,5-bisphosphate phosphodiesterase beta-4 isoform X1 [K05858; EC 3.1.4.11]
- PLCB1 (132021734): 1-phosphatidylinositol 4,5-bisphosphate phosphodiesterase beta-1 isoform X1 [K05858; EC 3.1.4.11]
- PPP3R2 (132025071): calcineurin subunit B type 2 [K06268]
- RAC2 (132019253): ras-related C3 botulinum toxin substrate 2 [K07860]
- RAC3 (132004336): ras-related C3 botulinum toxin substrate 3 isoform X1 [K07861]
- GPC4 (132006841): glypican 4 [K08110]
- LGR6 (132026158): leucine-rich repeat-containing G-protein coupled receptor 6 [K08399]
- CSNK1A1 (132028314): casein kinase I isoform X1 [K08957; EC 2.7.11.1]
- CSNK1E (132019226): casein kinase I isoform X1 [K08960; EC 2.7.11.1]
- CCND2 (132019951): G1/S-specific cyclin-D2 [K10151]
- CCND3 (132018063): G1/S-specific cyclin-D3 isoform X1 [K10152]
- BAMBI (132020063): BMP and activin membrane-bound inhibitor [K10162]
- SIRT1 (132016307): NAD-dependent protein deacetylase sirtuin-1 isoform X1 [K11411; EC 2.3.1.286]
- RNF43 (132003397): E3 ubiquitin-protein ligase RNF43 [K15694; EC 2.3.2.27]
- ZNRF3 (132023301): E3 ubiquitin-protein ligase ZNRF3 [K16273; EC 2.3.2.27]
- SOST (132003309): sclerostin [K16834]
- NFATC2 (132022031): nuclear factor of activated T-cells, cytoplasmic 2 isoform X1 [K17332]
- NFATC3 (132005175): nuclear factor of activated T-cells, cytoplasmic 3 isoform X1 [K17333]
- 132012169: LOW QUALITY PROTEIN: nuclear factor of activated T-cells, cytoplasmic 3-like [K17333]
- NFATC4 (131999851): nuclear factor of activated T-cells, cytoplasmic 4 isoform X1 [K17334]
- ROCK2 (132021141): rho-associated protein kinase 2 [K17388; EC 2.7.11.39]
- RSPO1 (132001637): R-spondin 1 [K19471]
- INVS (132024559): inversin [K19626]
- PRKCB (132026832): protein kinase C beta type isoform X1 [K19662; EC 2.7.11.13]
- PRKCG (132004993): protein kinase C gamma type [K19663; EC 2.7.11.13]
- NOTUM (132003501): palmitoleoyl-protein carboxylesterase NOTUM isoform X1 [K19882; EC 3.1.1.98]
- ANKRD6 (132018295): ankyrin repeat domain-containing protein 6 isoform X1 [K21435]
- CCN4 (132014314): CCN family member 4 [K22471]
- RSPO2 (132013233): R-spondin 2 [K23097]
- RSPO3 (132017351): R-spondin 3 [K23098]
- RSPO4 (132022419): R-spondin 4 [K23099]
- CBY1 (132020457): protein chibby 1 [K23402]
- CTNND2 (132028212): catenin delta-2 [K23491]
- SMAD3 (131999550): mothers against decapentaplegic homolog 3 [K23605]
- FRZB (132013887): secreted frizzled-related protein 3 [K25481]
- CCDC88C (132000090): protein Daple [K25811]
- APCDD1L (132022059): protein APCDD1 [K25812]
- APCDD1 (132023471): protein APCDD1 [K25812]
- CCAR2 (131999061): cell cycle and apoptosis regulator protein 2 isoform X1 [K25816]
- LZTS2 (132016710): leucine zipper putative tumor suppressor 2 [K26471]
- MCC (132028854): colorectal mutant cancer protein [K26734]
